Organism: Pyrus bretschneideri
Source: PlantRegMap
Method: promoter scan with the factor's binding motif, no further support

Genes with the motif in their promoter (153):
Pbr000015.1, Pbr000064.1, Pbr000168.1, Pbr000284.1, Pbr000547.1, Pbr000746.1, Pbr000872.1, Pbr001139.1, Pbr001439.1, Pbr001634.1, Pbr002025.1, Pbr002333.1, Pbr002517.1, Pbr002677.1, Pbr003046.1, Pbr003581.1, Pbr003656.1, Pbr003670.1, Pbr004115.3, Pbr004130.1, Pbr004290.1, Pbr005005.1, Pbr005669.1, Pbr005703.1, Pbr006175.1,
Pbr006570.1, Pbr007692.1, Pbr008854.1, Pbr009041.1, Pbr009052.1, Pbr009303.1, Pbr011524.1, Pbr011914.1, Pbr011989.1, Pbr011992.1, Pbr012188.1, Pbr012343.1, Pbr012595.3, Pbr012783.1, Pbr013022.1, Pbr013250.1, Pbr013297.1, Pbr013403.1, Pbr013766.1, Pbr013883.1, Pbr013926.2, Pbr014121.1, Pbr014123.1, Pbr014150.1, Pbr014360.1,
Pbr014524.1, Pbr015116.1, Pbr015175.2, Pbr015269.1, Pbr015490.1, Pbr015661.1, Pbr015670.1, Pbr015740.1, Pbr016111.2, Pbr016402.1, Pbr016597.1, Pbr016828.1, Pbr016944.1, Pbr017403.1, Pbr018457.1, Pbr018853.1, Pbr018923.1, Pbr019030.1, Pbr019140.1, Pbr019161.1, Pbr019184.1, Pbr019391.1, Pbr019790.1, Pbr019862.1, Pbr019944.1,
Pbr020023.1, Pbr020032.1, Pbr020057.1, Pbr020320.2, Pbr021468.1, Pbr021501.1, Pbr021945.1, Pbr021979.1, Pbr022068.1, Pbr022187.1, Pbr022700.1, Pbr022858.1, Pbr022874.1, Pbr022887.1, Pbr022977.1, Pbr023123.1, Pbr023902.1, Pbr025067.1, Pbr025532.1, Pbr026230.2, Pbr026245.1, Pbr026592.1, Pbr026690.1, Pbr027477.1, Pbr027485.1,
Pbr027555.2, Pbr027692.1, Pbr027769.1, Pbr029168.1, Pbr029358.1, Pbr030330.2, Pbr030601.1, Pbr030632.1, Pbr030745.1, Pbr031464.1, Pbr031601.1, Pbr031663.1, Pbr031769.1, Pbr032017.1, Pbr032128.3, Pbr032700.1, Pbr032914.1, Pbr033108.1, Pbr033616.1, Pbr034237.1, Pbr034774.1, Pbr035175.1, Pbr035244.1, Pbr035739.1, Pbr035774.1,
Pbr035874.1, Pbr036497.1, Pbr036525.1, Pbr036773.1, Pbr037808.1, Pbr037887.1, Pbr038120.1, Pbr038171.1, Pbr038533.1, Pbr039189.1, Pbr039253.2, Pbr039286.1, Pbr039648.1, Pbr040083.1, Pbr040740.1, Pbr041002.1, Pbr041562.1, Pbr041652.1, Pbr041898.1, Pbr041938.2, Pbr042136.1, Pbr042291.1, Pbr042654.1, Pbr042706.1, Pbr042761.1,
Pbr042801.1, Pbr042866.1, Pbr042867.1

Regulon: Pbr004885.1 targets
